Polypeptide chain elongation in Pseudoramibacter alactolyticus ATCC 23263

Class: Protein biosynthesis. Proteins placed by automatic annotation (unreviewed entries).

Other members. Genes: efp (HMP0721_0536, E6MEV3)
